Organism: Labrus bergylta. Proteins placed by automatic annotation (unreviewed entries).

Sub-pathway: L-glutamate 5-semialdehyde from L-glutamate
Step 2 of 2: glutamate-5-semialdehyde dehydrogenase (EC 1.2.1.41); glutamate 5-kinase (EC 2.7.2.11). Genes: ENSLBEG00000009799.1 (A0A3Q3EZR4), ENSLBEG00000012065.1 (A0A3Q3F7M1)
  L-glutamate 5-semialdehyde + phosphate + NADP(+) = L-glutamyl 5-phosphate + NADPH + H(+) [RHEA:19541]
  L-glutamate + ATP = L-glutamyl 5-phosphate + ADP [RHEA:14877]

Sub-pathway: L-glutamate 5-semialdehyde from L-ornithine
Step 1 of 1: ornithine aminotransferase (EC 2.6.1.13). Genes: ENSLBEG00000025558.1 (A0A3Q3GK40)
  a 2-oxocarboxylate + L-ornithine = L-glutamate 5-semialdehyde + an L-alpha-amino acid [RHEA:13877]
  L-ornithine + 2-oxoglutarate = L-glutamate 5-semialdehyde + L-glutamate [RHEA:25160]

Sub-pathway: L-proline from L-glutamate 5-semialdehyde
Step 1 of 1: pyrroline-5-carboxylate reductase (EC 1.5.1.2). Genes: ENSLBEG00000004569.1 (A0A3Q3EF60)
  L-proline + NAD(+) = (S)-1-pyrroline-5-carboxylate + NADH + 2 H(+) [RHEA:14105]
  L-proline + NADP(+) = (S)-1-pyrroline-5-carboxylate + NADPH + 2 H(+) [RHEA:14109]
Step 1 of 1: pyrroline-5-carboxylate reductase (EC 1.5.1.2). Genes: ENSLBEG00000009499.1 (A0A3Q3EYF1), ENSLBEG00000023517.1 (A0A3Q3GKC2)
  L-proline + NADP(+) = (S)-1-pyrroline-5-carboxylate + NADPH + 2 H(+) [RHEA:14109]
  L-proline + NAD(+) = (S)-1-pyrroline-5-carboxylate + NADH + 2 H(+) [RHEA:14105]

Pathway: L-proline biosynthesis (amino-acid biosynthesis) in Labrus bergylta.
